Organism: Olea europaea var. sylvestris
Source: Oeuropaea_sylvestrisCyc enzyme list, placed on PMN pathways by enzyme name (computationally predicted pathway/genome database)

Steps:
1. α-amyrin + NADPH + dioxygen + H+ => uvaol + NADP+ + H2O (EC 1.14.13)
   enzyme: beta-amyrin 28-monooxygenase, encoded by Oeu008975.1, Oeu057451.2, Oeu057455.1, Oeu057454.1, Oeu036955.1, Oeu036953.1, Oeu023975.1, Oeu036559.1, Oeu029998.1, Oeu017534.1, Oeu052704.1, Oeu008974.1, Oeu059646.1, Oeu008976.1, Oeu004765.1, Oeu008633.1, Oeu008635.1
2. uvaol + NADPH + dioxygen + H+ => ursolic aldehyde + NADP+ + 2 H2O (EC 1.14.19)
   enzyme: beta-amyrin 28-monooxygenase, encoded by Oeu008975.1, Oeu057451.2, Oeu057455.1, Oeu057454.1, Oeu036955.1, Oeu036953.1, Oeu023975.1, Oeu036559.1, Oeu029998.1, Oeu017534.1, Oeu052704.1, Oeu008974.1, Oeu059646.1, Oeu008976.1, Oeu004765.1, Oeu008633.1, Oeu008635.1
3. ursolic aldehyde + NADPH + dioxygen + H+ => ursolate + NADP+ + H2O (EC 1.14.13)
   enzyme: beta-amyrin 28-monooxygenase, encoded by Oeu008975.1, Oeu057451.2, Oeu057455.1, Oeu057454.1, Oeu036955.1, Oeu036953.1, Oeu023975.1, Oeu036559.1, Oeu029998.1, Oeu017534.1, Oeu052704.1, Oeu008974.1, Oeu059646.1, Oeu008976.1, Oeu004765.1, Oeu008633.1, Oeu008635.1

Genes (17): Oeu008975.1, Oeu057451.2, Oeu057455.1, Oeu057454.1, Oeu036955.1, Oeu036953.1, Oeu023975.1, Oeu036559.1, Oeu029998.1, Oeu017534.1, Oeu052704.1, Oeu008974.1, Oeu059646.1, Oeu008976.1, Oeu004765.1, Oeu008633.1, Oeu008635.1

This is the pathway ursolate biosynthesis

Identifier: PWY-7068
Pathway class: Triterpenoid Biosynthesis
Linked pathways: α-amyrin -> α-amyrin biosynthesis
Evidence in the reference record: computational

Summary (from the reference record of this pathway):
Ursolate is a pentacyclic triterpenoic acid that occurs naturally in many plants. As many other triterpenoids ursolate (ursolic acid) has been reported to exhibit a variety of pharmacological effects such as antibacterial and cytotoxic activity [PMID 18835348], preventing and treatment of various cancers [PMID 22427843] [PMID 22549898], anti-human immunodeficiency virus (HIV) activities [PMID 19520182] and is considered as potential anti-Alzheimer's disease therapeutic [PMID 22430119]. The cyclization of 2,3-oxidosqualene to form α-amyrin in this pathway is catalyzed by a oxidosqualene cyclase (α-amyrin synthase) (see epoxysqualene biosynthesis). A microsomal cytochrome P450-dependent oxidase (CYP716A12) catalyzes a series of oxidation reactions at C-28 of the α-amyrin backbone which results in the formation of ursolate through the intermediates uvaol and probably ursolic aldehyde. The multifunctional α-amyrin 28-oxidase (CYP716A12) was not only able to carry out the three sequential oxidation steps from α-amyrin towards ursolate but was also found to catalyze the three-step-oxidation of both lupeol to form betulinate (acting as lupeol 28-oxidase, see betulinate biosynthesis) and β-amyrin to biosynthesize oleanolate (acting as β-amyrin 28-oxidase, see oleanolate biosynthesis) [PMID 22039103]. Besides the multifunctional Medicago lupeol 28-oxidase another cytochrome P450-dependent oxidase (CYP716A15) has been identified in Vitis vinifera through coexpression analysis and shown to catalyze the same series of oxidations on C-28 of the α-amyrin core structure to form ursolate [PMID 22039103]. Such multifunctional cytochrome P450's functionalizing substrate backbones with a series of oxidative steps have also been reported in the formation of another triterpenoid, i.e. glycyrrhetinate (see glycyrrhetinate biosynthesis) where β-amyrin 11-oxidase (CYP88D6) and 11-oxo-β-amyrin 30-oxidase (CYP72A154) have been shown to carry out a sequential two (on C-11) and three-step substrate oxidation (on C-30), respectively [PMID 18779566] [PMID 22128119].
